# Ctnna3
Organism: Rattus norvegicus (translated from human by orthology)
Identifier: A0A0G2JX81

Regulation collected from pathway and interaction resources:
1. Gata4 (Transcription factor GATA-4) induces transcription of Ctnna3 [ExTRI, SIGNOR; PMID 15302915, 21598020]
2. Mef2c induces transcription of Ctnna3 [ExTRI, SIGNOR; PMID 15302915, 21598020]
3. A0A0G2JSI8 regulates transcription of Ctnna3 [HTRIdb; PMID 20610535]
4. Foxp3 regulates transcription of Ctnna3 [HTRIdb; PMID 20554955]
5. Binding partners, no direction known: Blzf1 [HINT, HuRI; PMID 33961781]